Sec pathway in Pyrobaculum aerophilum IM2

Genome GCF_000007225.1 (Crenarchaeota); 3 of 9 orthologous groups present.

- SecY, Preprotein translocase subunit SecY (COG0201): PAE_RS11735 (WP_128621549.1, 458 aa)
- Srp, Signal recognition particle GTPase Srp/Ffh (COG0541): PAE_RS11510 (WP_011009335.1, 433 aa)
- FtsY, Signal recognition particle GTPase FtsY (COG0552): PAE_RS10525 (WP_011009139.1, 305 aa)
Not found in this genome: SecA (COG0653), SecB (COG1952), SecE (COG0690), SecG (COG1314), YidC (COG0706), Oxa1 (COG1422)
